Tyrosine, Tryptophan, and Phenylalanine Metabolism in Dethiosulfovibrio salsuginis USBA 82
Subsystem of EMBL GEMs Dethiosulfovibrio salsuginis USBA 82, a genome-scale metabolic model of Dethiosulfovibrio salsuginis USBA 82. It holds 23 reactions and 28 genes.
The model file names no subsystems; reactions are grouped by the subsystem or pathway that their identifiers have in BiGG, VMH, KEGG or MetaCyc, so a group may be only a fragment of its pathway.

reaction | equation | compartment | EC | gene rule | PMID
3-deoxy-D-arabino-heptulosonate 7-phosphate synthetase | D-Erythrose 4-phosphate + H2O + Phosphoenolpyruvate => 2-Dehydro-3-deoxy-D-arabino-heptonate 7-phosphate + Phosphate | cytosol | 2.5.1.54 | WP_085544166.1 | -
3-dehydroquinate synthase | 2-Dehydro-3-deoxy-D-arabino-heptonate 7-phosphate => 3-Dehydroquinate + Phosphate | cytosol | 4.2.3.4 | WP_085544170.1 | -
3-dehydroquinate dehydratase, irreversible | 3-Dehydroquinate => 3-Dehydroshikimate + H2O | cytosol | 4.2.1.10 | WP_085543782.1 | -
Shikimate dehydrogenase | 3-Dehydroshikimate + H+ + NADPH <=> NADP+ + Shikimate | cytosol | 1.1.1.282 | WP_085543781.1 | -
Shikimate kinase | ATP + Shikimate => ADP + H+ + Shikimate 5-phosphate | cytosol | 2.7.1.71 | - | -
3-phosphoshikimate 1-carboxyvinyltransferase | Phosphoenolpyruvate + Shikimate 5-phosphate <=> 5-O-(1-Carboxyvinyl)-3-phosphoshikimate + Phosphate | cytosol | 2.5.1.19 | WP_085544167.1 or WP_085544168.1 | -
Chorismate synthase | 5-O-(1-Carboxyvinyl)-3-phosphoshikimate => Chorismate + Phosphate | cytosol | 4.2.3.5 | WP_085544169.1 | -
Anthranilate synthase | Chorismate + L-Glutamine => Anthranilate + L-Glutamate + H+ + Pyruvate | cytosol | 4.1.3.27 | WP_085544235.1 or WP_085545471.1 or WP_085545479.1 or (WP_085545471.1 and WP_085545479.1) | -
Anthranilate phosphoribosyltransferase | Anthranilate + 5-Phospho-alpha-D-ribose 1-diphosphate => Diphosphate + N-(5-Phospho-D-ribosyl)anthranilate | cytosol | 2.4.2.18 | WP_085545470.1 or WP_085545471.1 or WP_085545479.1 | -
Phosphoribosylanthranilate isomerase (irreversible) | N-(5-Phospho-D-ribosyl)anthranilate => 1-(2-Carboxyphenylamino)-1-deoxy-D-ribulose 5-phosphate | cytosol | 5.3.1.24 | WP_085545468.1 | -
Indole-3-glycerol-phosphate synthase | 1-(2-Carboxyphenylamino)-1-deoxy-D-ribulose 5-phosphate + H+ => C'-(3-Indolyl)-glycerol 3-phosphate + CO2 + H2O | cytosol | 4.1.1.48 | WP_085545468.1 or WP_085545469.1 | -
Tryptophan synthase (indoleglycerol phosphate) | C'-(3-Indolyl)-glycerol 3-phosphate + L-Serine => Glyceraldehyde 3-phosphate + H2O + L-Tryptophan | cytosol | 4.2.1.20 | WP_085545466.1 and WP_085545467.1 | -
Tryptophan synthase (indoleglycerol phosphate) | C'-(3-Indolyl)-glycerol 3-phosphate => Glyceraldehyde 3-phosphate + Indole | cytosol | 4.2.1.20 | WP_085545466.1 | -
Tryptophan synthase (indole) | Indole + L-Serine => H2O + L-Tryptophan | cytosol | 4.2.1.20 | WP_085545467.1 | -
Phenylalanine transaminase | 2-Oxoglutarate + L-Phenylalanine <=> L-Glutamate + Phenylpyruvate | cytosol | 2.6.1.9 | WP_085543486.1 or WP_085543595.1 or WP_085543681.1 or WP_085543844.1 or WP_085544648.1 or WP_085545576.1 | -
Tyrosine transaminase | 2-Oxoglutarate + L-Tyrosine <=> 3-(4-Hydroxyphenyl)pyruvate + L-Glutamate | cytosol | 2.6.1.1, 2.6.1.5, 2.6.1.57 | WP_085543486.1 or WP_085543595.1 or WP_085543681.1 or WP_085543844.1 or WP_085544648.1 | -
Indolepyruvate ferredoxin oxidoreductase (hydroxyphenylpyvurate) | 3-(4-Hydroxyphenyl)pyruvate + CoA + Ferredoxin (oxidized form 4:2) <=> CO2 + H+ + 4 Hydroxyphenylacetyl CoA C29H42N7O18P3S + Ferredoxin (reduced form 4:2) | cytosol | - | (WP_085545051.1 and WP_085545066.1) or (WP_085543340.1 and WP_085543341.1 and WP_085543342.1 and WP_085543343.1) | -
Indolepyruvate ferredoxin oxidoreductase (phenylpyvurate) | CoA + Phenylpyruvate + Ferredoxin (oxidized form 4:2) <=> CO2 + H+ + Phenylacetyl-CoA + Ferredoxin (reduced form 4:2) | cytosol | - | (WP_085545051.1 and WP_085545066.1) or (WP_085543340.1 and WP_085543341.1 and WP_085543342.1 and WP_085543343.1) | -
Indolepyruvate ferredoxin oxidoreductase | CoA + Indolepyruvate + Ferredoxin (oxidized form 4:2) <=> CO2 + H+ + Ferredoxin (reduced form 4:2) + S-2-(indol-3-yl)acetyl-CoA | cytosol | - | (WP_085545051.1 and WP_085545066.1) or (WP_085543340.1 and WP_085543341.1 and WP_085543342.1 and WP_085543343.1) | -
Chorismate mutase | Chorismate => Prephenate | cytosol | 5.4.99.5 | WP_085544158.1 or WP_085544166.1 | -
Prephenate dehydrogenase | NAD+ + Prephenate => 3-(4-Hydroxyphenyl)pyruvate + CO2 + NADH | cytosol | 1.3.1.12 | WP_085544167.1 | -
Prephenate dehydratase | H+ + Prephenate => CO2 + H2O + Phenylpyruvate | cytosol | 4.2.1.91 | WP_085544158.1 | -
Quinate dehydrogenase | NAD+ + Quinate <=> 3-Dehydroquinate + 2 H+ + NADH | cytosol | 1.1.1.282 | WP_085543781.1 | -

Genes: WP_085545470.1, WP_085545471.1, WP_085545479.1, WP_085544235.1, WP_085544158.1, WP_085544166.1, WP_085544169.1, WP_085544170.1, WP_085543782.1, WP_085545468.1, WP_085545469.1, WP_085545051.1, WP_085545066.1, WP_085543340.1, WP_085543341.1, WP_085543342.1, WP_085543343.1, WP_085543486.1, WP_085543595.1, WP_085543681.1, WP_085543844.1, WP_085544648.1, WP_085545576.1, WP_085544167.1, WP_085544168.1, WP_085543781.1, WP_085545466.1, WP_085545467.1